One subsystem of EMBL GEMs Crocinitomix catalasitica ATCC 23190, a genome-scale metabolic model of Crocinitomix catalasitica ATCC 23190: 104 reactions and 38 genes.
The model file names no subsystems; reactions are grouped by the subsystem or pathway that their identifiers have in BiGG, VMH, KEGG or MetaCyc, so a group may be only a fragment of its pathway.

1. 3-oxoacyl-[acyl-carrier-protein] reductase (n-C4:0), EC 1.1.1.100
   Acetoacetyl-ACP + H+ + NADPH <-> (3R)-3-Hydroxyacyl-[acyl-carrier protein] + NADP+  (cytosol)
   Genes: WP_027421513.1

2. 3-hydroxyacyl-[acyl-carrier-protein] dehydratase (n-C4:0), EC 4.2.1.58
   (3R)-3-Hydroxyacyl-[acyl-carrier protein] -> But-2-enoyl-[acyl-carrier protein] + H2O  (cytosol)

3. Enoyl-[acyl-carrier-protein] reductase (NADH) (n-C4:0), EC 2.3.1.-
   But-2-enoyl-[acyl-carrier protein] + H+ + NADH -> Butyryl-ACP (n-C4:0ACP) + NAD+  (cytosol)
   Genes: WP_027419704.1 or WP_035845248.1

4. 3-oxoacyl-[acyl-carrier-protein] synthase (n-C6:0), EC 2.3.1.86
   Butyryl-ACP (n-C4:0ACP) + H+ + Malonyl-[acyl-carrier protein] -> 3-Oxohexanoyl-[acyl-carrier protein] + Acyl carrier protein + CO2  (cytosol)
   Genes: WP_027418593.1 or WP_027418775.1 or WP_027419508.1 or WP_027419516.1 or WP_027421446.1

5. 3-oxoacyl-[acyl-carrier-protein] reductase (n-C6:0), EC 2.3.1.86
   3-Oxohexanoyl-[acyl-carrier protein] + H+ + NADPH <-> (R)-3-Hydroxyhexanoyl-[acyl-carrier protein] + NADP+  (cytosol)
   Genes: WP_027421513.1

6. 3-hydroxyacyl-[acyl-carrier-protein] dehydratase (n-C6:0), EC 4.2.1.59
   (R)-3-Hydroxyhexanoyl-[acyl-carrier protein] -> H2O + Trans-Hex-2-enoyl-[acyl-carrier protein]  (cytosol)

7. Enoyl-[acyl-carrier-protein] reductase (NADH) (n-C6:0), EC 2.3.1.-
   H+ + NADH + Trans-Hex-2-enoyl-[acyl-carrier protein] -> Hexanoyl-ACP (n-C6:0ACP) + NAD+  (cytosol)
   Genes: WP_027419704.1 or WP_035845248.1

8. 3-oxoacyl-[acyl-carrier-protein] synthase (n-C8:0), EC 2.3.1.86
   H+ + Hexanoyl-ACP (n-C6:0ACP) + Malonyl-[acyl-carrier protein] -> 3-Oxooctanoyl-[acyl-carrier protein] + Acyl carrier protein + CO2  (cytosol)
   Genes: WP_027418593.1 or WP_027418775.1 or WP_027419508.1 or WP_027419516.1 or WP_027421446.1

9. 3-oxoacyl-[acyl-carrier-protein] reductase (n-C8:0), EC 2.3.1.86
   3-Oxooctanoyl-[acyl-carrier protein] + H+ + NADPH <-> (R)-3-Hydroxyoctanoyl-[acyl-carrier protein] + NADP+  (cytosol)
   Genes: WP_027421513.1

10. 3-hydroxyacyl-[acyl-carrier-protein] dehydratase (n-C8:0), EC 4.2.1.59
   (R)-3-Hydroxyoctanoyl-[acyl-carrier protein] -> H2O + Trans-Oct-2-enoyl-[acyl-carrier protein]  (cytosol)

11. Enoyl-[acyl-carrier-protein] reductase (NADH) (n-C8:0), EC 2.3.1.-
   H+ + NADH + Trans-Oct-2-enoyl-[acyl-carrier protein] -> NAD+ + Octanoyl-ACP (n-C8:0ACP)  (cytosol)
   Genes: WP_027419704.1 or WP_035845248.1

12. 3-oxoacyl-[acyl-carrier-protein] synthase (n-C10:0), EC 2.3.1.86
   H+ + Malonyl-[acyl-carrier protein] + Octanoyl-ACP (n-C8:0ACP) -> 3-Oxodecanoyl-[acyl-carrier protein] + Acyl carrier protein + CO2  (cytosol)
   Genes: WP_027418593.1 or WP_027418775.1 or WP_027419508.1 or WP_027419516.1 or WP_027421446.1

13. 3-oxoacyl-[acyl-carrier-protein] reductase (n-C10:0), EC 2.3.1.86
   3-Oxodecanoyl-[acyl-carrier protein] + H+ + NADPH <-> (R)-3-Hydroxydecanoyl-[acyl-carrier protein] + NADP+  (cytosol)
   Genes: WP_027421513.1

14. 3-hydroxyacyl-[acyl-carrier-protein] dehydratase (n-C10:0), EC 4.2.1.59
   (R)-3-Hydroxydecanoyl-[acyl-carrier protein] -> H2O + Trans-Dec-2-enoyl-[acyl-carrier protein]  (cytosol)

15. Enoyl-[acyl-carrier-protein] reductase (NADH) (n-C10:0), EC 2.3.1.-
   H+ + NADH + Trans-Dec-2-enoyl-[acyl-carrier protein] -> Decanoyl-ACP (n-C10:0ACP) + NAD+  (cytosol)
   Genes: WP_027419704.1 or WP_035845248.1

16. 3-oxoacyl-[acyl-carrier-protein] synthase (n-C12:0), EC 2.3.1.86
   Decanoyl-ACP (n-C10:0ACP) + H+ + Malonyl-[acyl-carrier protein] -> 3-Oxododecanoyl-[acyl-carrier protein] + Acyl carrier protein + CO2  (cytosol)
   Genes: WP_027418593.1 or WP_027418775.1 or WP_027419508.1 or WP_027419516.1 or WP_027421446.1

17. 3-oxoacyl-[acyl-carrier-protein] reductase (n-C12:0), EC 2.3.1.86
   3-Oxododecanoyl-[acyl-carrier protein] + H+ + NADPH <-> (R)-3-Hydroxydodecanoyl-[acyl-carrier protein] + NADP+  (cytosol)
   Genes: WP_027421513.1

18. 3-hydroxyacyl-[acyl-carrier-protein] dehydratase (n-C12:0), EC 4.2.1.59
   (R)-3-Hydroxydodecanoyl-[acyl-carrier protein] -> H2O + Trans-Dodec-2-enoyl-[acyl-carrier protein]  (cytosol)

19. Enoyl-[acyl-carrier-protein] reductase (NADH) (n-C12:0), EC 2.3.1.-
   H+ + NADH + Trans-Dodec-2-enoyl-[acyl-carrier protein] -> Dodecanoyl-ACP (n-C12:0ACP) + NAD+  (cytosol)
   Genes: WP_027419704.1 or WP_035845248.1

20. 3-oxoacyl-[acyl-carrier-protein] synthase (n-C14:0), EC 2.3.1.86
   Dodecanoyl-ACP (n-C12:0ACP) + H+ + Malonyl-[acyl-carrier protein] -> 3-Oxotetradecanoyl-[acyl-carrier protein] + Acyl carrier protein + CO2  (cytosol)
   Genes: WP_027418593.1 or WP_027418775.1 or WP_027419508.1 or WP_027419516.1 or WP_027421446.1

21. 3-oxoacyl-[acyl-carrier-protein] reductase (n-C14:0), EC 2.3.1.86
   3-Oxotetradecanoyl-[acyl-carrier protein] + H+ + NADPH <-> (R)-3-Hydroxytetradecanoyl-[acyl-carrier protein] + NADP+  (cytosol)
   Genes: WP_027421513.1

22. 3-hydroxyacyl-[acyl-carrier-protein] dehydratase (n-C14:0), EC 4.2.1.59
   (R)-3-Hydroxytetradecanoyl-[acyl-carrier protein] -> H2O + Trans-Tetradec-2-enoyl-[acyl-carrier protein]  (cytosol)

23. Enoyl-[acyl-carrier-protein] reductase (NADH) (n-C14:0), EC 2.3.1.-
   H+ + NADH + Trans-Tetradec-2-enoyl-[acyl-carrier protein] -> Myristoyl-ACP (n-C14:0ACP) + NAD+  (cytosol)
   Genes: WP_027419704.1 or WP_035845248.1

24. 3-oxoacyl-[acyl-carrier-protein] synthase (n-C16:0), EC 2.3.1.86
   H+ + Malonyl-[acyl-carrier protein] + Myristoyl-ACP (n-C14:0ACP) -> 3-Oxohexadecanoyl-[acyl-carrier protein] + Acyl carrier protein + CO2  (cytosol)
   Genes: WP_027418593.1 or WP_027418775.1 or WP_027419508.1 or WP_027419516.1 or WP_027421446.1

25. 3-oxoacyl-[acyl-carrier-protein] reductase (n-C16:0), EC 2.3.1.86
   3-Oxohexadecanoyl-[acyl-carrier protein] + H+ + NADPH <-> R-3-hydroxypalmitoyl-[acyl-carrier protein] + NADP+  (cytosol)
   Genes: WP_027421513.1

26. 3-hydroxyacyl-[acyl-carrier-protein] dehydratase (n-C16:0), EC 4.2.1.59
   R-3-hydroxypalmitoyl-[acyl-carrier protein] -> H2O + Trans-Hexadec-2-enoyl-[acyl-carrier protein]  (cytosol)

27. Enoyl-[acyl-carrier-protein] reductase (NADH) (n-C16:0), EC 1.3.1.9
   H+ + NADH + Trans-Hexadec-2-enoyl-[acyl-carrier protein] -> NAD+ + Palmitoyl-ACP (n-C16:0ACP)  (cytosol)
   Genes: WP_027419704.1 or WP_035845248.1

28. 3-oxoacyl-[acyl-carrier-protein] synthase (n-C18:0), EC 2.3.1.41
   H+ + Malonyl-[acyl-carrier protein] + Palmitoyl-ACP (n-C16:0ACP) -> 3-Oxooctadecanoyl-[acyl-carrier protein] + Acyl carrier protein + CO2  (cytosol)
   Genes: WP_027418593.1 or WP_027418775.1 or WP_027419508.1 or WP_027419516.1 or WP_027421446.1

29. 3-oxoacyl-[acyl-carrier-protein] reductase (n-C18:0), EC 1.1.1.100
   3-Oxooctadecanoyl-[acyl-carrier protein] + H+ + NADPH <-> (R)-3-Hydroxyoctadecanoyl-[acyl-carrier protein] + NADP+  (cytosol)
   Genes: WP_027421513.1

30. 3-hydroxyacyl-[acyl-carrier-protein] dehydratase (n-C18:0), EC 4.2.1.61
   (R)-3-Hydroxyoctadecanoyl-[acyl-carrier protein] -> H2O + Trans-octadec-2-enoyl-[acyl-carrier protein]  (cytosol)

31. Enoyl-[acyl-carrier-protein] reductase (NADH) (n-C18:0), EC 1.3.1.9
   H+ + NADH + Trans-octadec-2-enoyl-[acyl-carrier protein] -> NAD+ + Octadecanoyl-ACP (n-C18:0ACP)  (cytosol)
   Genes: WP_027419704.1 or WP_035845248.1

32. Enoyl-[acyl-carrier-protein] reductase (NADPH) (n-C18:0), EC 1.3.1.10
   H+ + NADPH + Trans-octadec-2-enoyl-[acyl-carrier protein] -> NADP+ + Octadecanoyl-ACP (n-C18:0ACP)  (cytosol)
   Genes: WP_027419704.1

33. Acyl-[acyl-carrier-protein] synthetase  (n-C10:0), EC 6.2.1.20
   Acyl carrier protein + ATP + Decanoate (n-C10:0) -> AMP + Decanoyl-ACP (n-C10:0ACP) + Diphosphate  (cytosol)

34. Fatty-acyl-ACP hydrolase, EC 3.1.2.21
   Decanoyl-ACP (n-C10:0ACP) + H2O -> Acyl carrier protein + Decanoate (n-C10:0) + H+  (cytosol)
   Genes: WP_027421317.1

35. Acyl-[acyl-carrier-protein] synthetase  (n-C8:0), EC 6.2.1.
   Acyl carrier protein + ATP + Octanoate (n-C8:0) -> AMP + Octanoyl-ACP (n-C8:0ACP) + Diphosphate  (cytosol)

36. Fatty-acyl-ACP hydrolase, EC 3.1.2.21
   H2O + Octanoyl-ACP (n-C8:0ACP) -> Acyl carrier protein + H+ + Octanoate (n-C8:0)  (cytosol)
   Genes: WP_027421317.1

37. Fatty-acyl-ACP hydrolase, EC 3.1.2.14
   H2O + Palmitoyl-ACP (n-C16:0ACP) -> Acyl carrier protein + H+ + Hexadecanoate (n-C16:0)  (cytosol)
   Genes: WP_027421317.1

38. Enoyl-[acyl-carrier-protein] reductase (NADPH) (n-C16:0), EC 1.3.1.10
   H+ + NADPH + Trans-Hexadec-2-enoyl-[acyl-carrier protein] -> NADP+ + Palmitoyl-ACP (n-C16:0ACP)  (cytosol)
   Genes: WP_027419704.1

39. Fatty-acyl-ACP hydrolase, EC 3.1.2.14
   H2O + Myristoyl-ACP (n-C14:0ACP) -> Acyl carrier protein + H+ + Tetradecanoate (n-C14:0)  (cytosol)
   Genes: WP_027421317.1

40. Enoyl-[acyl-carrier-protein] reductase (NADPH) (n-C14:0), EC 2.3.1.86
   H+ + NADPH + Trans-Tetradec-2-enoyl-[acyl-carrier protein] -> Myristoyl-ACP (n-C14:0ACP) + NADP+  (cytosol)
   Genes: WP_027419704.1

41. Fatty-acyl-ACP hydrolase, EC 3.1.2.21
   Dodecanoyl-ACP (n-C12:0ACP) + H2O -> Acyl carrier protein + Dodecanoate (n-C12:0) + H+  (cytosol)
   Genes: WP_027421317.1

42. Enoyl-[acyl-carrier-protein] reductase (NADPH) (n-C12:0), EC 2.3.1.86
   H+ + NADPH + Trans-Dodec-2-enoyl-[acyl-carrier protein] -> Dodecanoyl-ACP (n-C12:0ACP) + NADP+  (cytosol)
   Genes: WP_027419704.1

43. Enoyl-[acyl-carrier-protein] reductase (NADPH) (n-C10:0), EC 2.3.1.86
   H+ + NADPH + Trans-Dec-2-enoyl-[acyl-carrier protein] -> Decanoyl-ACP (n-C10:0ACP) + NADP+  (cytosol)
   Genes: WP_027419704.1

44. Trans-2-decenoyl-ACP isomerase
   Trans-Dec-2-enoyl-[acyl-carrier protein] <-> Cis-dec-3-enoyl-[acyl-carrier protein] (n-C10:1)  (cytosol)

45. 3-oxoacyl-[acyl-carrier-protein] synthase (n-C12:1), EC 2.3.1.41
   Cis-dec-3-enoyl-[acyl-carrier protein] (n-C10:1) + H+ + Malonyl-[acyl-carrier protein] -> 3-oxo-cis-dodec-5-enoyl-[acyl-carrier protein] + Acyl carrier protein + CO2  (cytosol)
   Genes: WP_027418593.1 or WP_027418775.1 or WP_027419508.1 or WP_027419516.1 or WP_027421446.1

46. 3-oxoacyl-[acyl-carrier-protein] reductase (n-C12:1), EC 1.1.1.100
   3-oxo-cis-dodec-5-enoyl-[acyl-carrier protein] + H+ + NADPH -> (R)-3-hydroxy-cis-dodec-5-enoyl-[acyl-carrier protein] + NADP+  (cytosol)
   Genes: WP_027421513.1

47. 3-hydroxyacyl-[acyl-carrier-protein] dehydratase (n-C12:1), EC 4.2.1.61
   (R)-3-hydroxy-cis-dodec-5-enoyl-[acyl-carrier protein] -> H2O + Trans-3-cis-5-dodecenoyl-[acyl-carrier protein]  (cytosol)

48. Enoyl-[acyl-carrier-protein] reductase (NADH) (n-C12:1), EC 1.3.1.9
   H+ + NADH + Trans-3-cis-5-dodecenoyl-[acyl-carrier protein] -> Cis-dodec-5-enoyl-[acyl-carrier protein] (n-C12:1) + NAD+  (cytosol)
   Genes: WP_027419704.1 or WP_035845248.1

49. 3-oxoacyl-[acyl-carrier-protein] synthase (n-C14:1), EC 2.3.1.41
   Cis-dodec-5-enoyl-[acyl-carrier protein] (n-C12:1) + H+ + Malonyl-[acyl-carrier protein] -> 3-oxo-cis-myristol-7-eoyl-[acyl-carrier protein] + Acyl carrier protein + CO2  (cytosol)
   Genes: WP_027418593.1 or WP_027418775.1 or WP_027419508.1 or WP_027419516.1 or WP_027421446.1

50. 3-oxoacyl-[acyl-carrier-protein] reductase (n-C14:1), EC 1.1.1.100
   3-oxo-cis-myristol-7-eoyl-[acyl-carrier protein] + H+ + NADPH -> (R)-3-hydroxy-cis-myristol-7-eoyl-[acyl-carrier protein] + NADP+  (cytosol)
   Genes: WP_027421513.1

51. 3-hydroxyacyl-[acyl-carrier-protein] dehydratase (n-C14:1), EC 4.2.1.61
   (R)-3-hydroxy-cis-myristol-7-eoyl-[acyl-carrier protein] -> H2O + Trans-3-cis-7-myristoleoyl-[acyl-carrier protein]  (cytosol)

52. Enoyl-[acyl-carrier-protein] reductase (NADH) (n-C14:1), EC 1.3.1.9
   H+ + NADH + Trans-3-cis-7-myristoleoyl-[acyl-carrier protein] -> NAD+ + Cis-tetradec-7-enoyl-[acyl-carrier protein] (n-C14:1)  (cytosol)
   Genes: WP_027419704.1 or WP_035845248.1

53. 3-oxoacyl-[acyl-carrier-protein] synthase (n-C16:1), EC 2.3.1.41
   H+ + Malonyl-[acyl-carrier protein] + Cis-tetradec-7-enoyl-[acyl-carrier protein] (n-C14:1) -> 3-oxo-cis-palm-9-eoyl-[acyl-carrier protein] + Acyl carrier protein + CO2  (cytosol)
   Genes: WP_027418593.1 or WP_027418775.1 or WP_027419508.1 or WP_027419516.1 or WP_027421446.1

54. 3-oxoacyl-[acyl-carrier-protein] reductase (n-C16:1), EC 1.1.1.100
   3-oxo-cis-palm-9-eoyl-[acyl-carrier protein] + H+ + NADPH -> (R)-3-hydroxy-cis-palm-9-eoyl-[acyl-carrier protein] + NADP+  (cytosol)
   Genes: WP_027421513.1

55. 3-hydroxyacyl-[acyl-carrier-protein] dehydratase (n-C16:1), EC 4.2.1.61
   (R)-3-hydroxy-cis-palm-9-eoyl-[acyl-carrier protein] -> H2O + Trans-3-cis-9-palmitoleoyl-[acyl-carrier protein]  (cytosol)

56. Enoyl-[acyl-carrier-protein] reductase (NADH) (n-C16:1), EC 1.3.1.9
   H+ + NADH + Trans-3-cis-9-palmitoleoyl-[acyl-carrier protein] -> Cis-hexadec-9-enoyl-[acyl-carrier protein] (n-C16:1) + NAD+  (cytosol)
   Genes: WP_027419704.1 or WP_035845248.1

57. 3-oxoacyl-[acyl-carrier-protein] synthase (n-C18:1), EC 2.3.1.179
   H+ + Cis-hexadec-9-enoyl-[acyl-carrier protein] (n-C16:1) + Malonyl-[acyl-carrier protein] -> 3-oxo-cis-vacc-11-enoyl-[acyl-carrier protein] + Acyl carrier protein + CO2  (cytosol)
   Genes: WP_027418593.1 or WP_027418775.1 or WP_027419508.1 or WP_027419516.1 or WP_027421446.1

58. 3-oxoacyl-[acyl-carrier-protein] reductase (n-C18:1), EC 1.1.1.100
   3-oxo-cis-vacc-11-enoyl-[acyl-carrier protein] + H+ + NADPH -> (R)-3-hydroxy-cis-vacc-11-enoyl-[acyl-carrier protein] + NADP+  (cytosol)
   Genes: WP_027421513.1

59. 3-hydroxyacyl-[acyl-carrier-protein] dehydratase (n-C18:1), EC 4.2.1.61
   (R)-3-hydroxy-cis-vacc-11-enoyl-[acyl-carrier protein] -> H2O + Trans-3-cis-11-vacceoyl-[acyl-carrier protein]  (cytosol)

60. Enoyl-[acyl-carrier-protein] reductase (NADH) (n-C18:1), EC 1.3.1.9
   H+ + NADH + Trans-3-cis-11-vacceoyl-[acyl-carrier protein] -> NAD+ + Cis-octadec-11-enoyl-[acyl-carrier protein] (n-C18:1)  (cytosol)
   Genes: WP_027419704.1 or WP_035845248.1

61. Enoyl-[acyl-carrier-protein] reductase (NADPH) (n-C18:1), EC 1.3.1.10
   H+ + NADPH + Trans-3-cis-11-vacceoyl-[acyl-carrier protein] -> NADP+ + Cis-octadec-11-enoyl-[acyl-carrier protein] (n-C18:1)  (cytosol)
   Genes: WP_027419704.1

62. Fatty-acyl-ACP hydrolase, EC 3.1.2.14
   H2O + Cis-hexadec-9-enoyl-[acyl-carrier protein] (n-C16:1) -> Acyl carrier protein + H+ + Hexadecenoate (n-C16:1)  (cytosol)
   Genes: WP_027421317.1

63. Enoyl-[acyl-carrier-protein] reductase (NADPH) (n-C16:1), EC 1.3.1.10
   H+ + NADPH + Trans-3-cis-9-palmitoleoyl-[acyl-carrier protein] -> Cis-hexadec-9-enoyl-[acyl-carrier protein] (n-C16:1) + NADP+  (cytosol)
   Genes: WP_027419704.1

64. Enoyl-[acyl-carrier-protein] reductase (NADPH) (n-C14:1), EC 1.3.1.10
   H+ + NADPH + Trans-3-cis-7-myristoleoyl-[acyl-carrier protein] -> NADP+ + Cis-tetradec-7-enoyl-[acyl-carrier protein] (n-C14:1)  (cytosol)
   Genes: WP_027419704.1

65. Enoyl-[acyl-carrier-protein] reductase (NADPH) (n-C12:1), EC 1.3.1.10
   H+ + NADPH + Trans-3-cis-5-dodecenoyl-[acyl-carrier protein] -> Cis-dodec-5-enoyl-[acyl-carrier protein] (n-C12:1) + NADP+  (cytosol)
   Genes: WP_027419704.1

66. Enoyl-[acyl-carrier-protein] reductase (NADPH) (n-C8:0), EC 2.3.1.86
   H+ + NADPH + Trans-Oct-2-enoyl-[acyl-carrier protein] -> NADP+ + Octanoyl-ACP (n-C8:0ACP)  (cytosol)
   Genes: WP_027419704.1

67. Enoyl-[acyl-carrier-protein] reductase (NADPH) (n-C6:0), EC 2.3.1.86
   H+ + NADPH + Trans-Hex-2-enoyl-[acyl-carrier protein] -> Hexanoyl-ACP (n-C6:0ACP) + NADP+  (cytosol)
   Genes: WP_027419704.1

68. Enoyl-[acyl-carrier-protein] reductase (NADPH) (n-C4:0), EC 2.3.1.86
   But-2-enoyl-[acyl-carrier protein] + H+ + NADPH -> Butyryl-ACP (n-C4:0ACP) + NADP+  (cytosol)
   Genes: WP_027419704.1

69. D-alanine-D-alanine ligase (reversible), EC 6.3.2.4
   2 D-Alanine + ATP <-> ADP + D-Alanyl-D-alanine + H+ + Phosphate  (cytosol)
   Genes: WP_027418010.1

70. UDP-N-acetylmuramoyl-L-alanyl-D-glutamyl-meso-2,6-diaminopimeloyl-D-alanyl-D-alanine synthetase, EC 6.3.2.10
   D-Alanyl-D-alanine + ATP + UDP-N-acetylmuramoyl-L-alanyl-D-gamma-glutamyl-meso-2,6-diaminopimelate -> ADP + H+ + Phosphate + UDP-N-acetylmuramoyl-L-alanyl-D-glutamyl-meso-2,6-diaminopimeloyl-D-alanyl-D-alanine  (cytosol)
   Genes: WP_027421008.1

71. Phospho-N-acetylmuramoyl-pentapeptide-transferase (meso-2,6-diaminopimelate), EC 2.7.8.13
   Undecaprenyl phosphate + UDP-N-acetylmuramoyl-L-alanyl-D-glutamyl-meso-2,6-diaminopimeloyl-D-alanyl-D-alanine -> Undecaprenyl-diphospho-N-acetylmuramoyl-L-alanyl-D-glutamyl-meso-2,6-diaminopimeloyl-D-alanyl-D-alanine + UMP  (cytosol)
   Genes: WP_027420793.1

72. UDP-N-acetylglucosamine-N-acetylmuramyl-(pentapeptide)pyrophosphoryl-undecaprenol N-acetylglucosamine transferase, EC 2.4.1.227
   UDP-N-acetyl-D-glucosamine + Undecaprenyl-diphospho-N-acetylmuramoyl-L-alanyl-D-glutamyl-meso-2,6-diaminopimeloyl-D-alanyl-D-alanine -> H+ + Undecaprenyl-diphospho-N-acetylmuramoyl-(N-acetylglucosamine)-L-ala-D-glu-meso-2,6-diaminopimeloyl-D-ala-D-ala + UDP  (cytosol)
   Genes: WP_027420795.1

73. Ethanolamine ammonia-lyase, EC 4.3.1.7
   Ethanolamine -> Acetaldehyde + Ammonium  (cytosol)

74. Fatty-acid-CoA thioesterase (hexadecanoate), EC 3.1.2.22
   H2O + Palmitoyl-CoA (n-C16:0CoA) -> CoA + H+ + Hexadecanoate (n-C16:0)  (cytosol)
   Genes: WP_027418858.1

75. Fatty-acid-CoA ligase (dodecanoate transport via vectoral Co-A coupling)
   ATP [cytosol] + CoA [cytosol] + Dodecanoate (n-C12:0) [periplasm] + H+ [periplasm] -> AMP [cytosol] + Dodecanoyl-CoA (n-C12:0CoA) [cytosol] + H+ [cytosol] + Diphosphate [cytosol]

76. Fatty-acid-CoA ligase (tetradecanoate transport via vectoral Co-A coupling)
   ATP [cytosol] + CoA [cytosol] + H+ [periplasm] + Tetradecanoate (n-C14:0) [periplasm] -> AMP [cytosol] + H+ [cytosol] + Diphosphate [cytosol] + Tetradecanoyl-CoA (n-C14:0CoA) [cytosol]

77. Fatty-acid-CoA thioesterase (tetradecanoate), EC 3.1.2.2
   H2O + Tetradecanoyl-CoA (n-C14:0CoA) -> CoA + H+ + Tetradecanoate (n-C14:0)  (cytosol)
   Genes: WP_027418858.1

78. Fatty-acid-CoA ligase (tetradecenoate transport via vectoral Co-A coupling)
   ATP [cytosol] + CoA [cytosol] + H+ [periplasm] + Tetradecenoate (n-C14:1) [periplasm] -> AMP [cytosol] + H+ [cytosol] + Diphosphate [cytosol] + Tetradecenoyl-CoA (n-C14:1CoA) [cytosol]

79. Fatty-acid-CoA ligase (hexadecenoate transport via vectoral Co-A coupling)
   ATP [cytosol] + CoA [cytosol] + H+ [periplasm] + Hexadecenoate (n-C16:1) [periplasm] -> AMP [cytosol] + H+ [cytosol] + Hexadecenoyl-CoA (n-C16:1CoA) [cytosol] + Diphosphate [cytosol]

80. Fatty-acid-CoA thioesterase (hexadecenoate)
   H2O + Hexadecenoyl-CoA (n-C16:1CoA) -> CoA + H+ + Hexadecenoate (n-C16:1)  (cytosol)
   Genes: WP_027418858.1

81. Glucosamine-1-phosphate N-acetyltransferase, EC 2.3.1.157
   Acetyl-CoA + D-Glucosamine 1-phosphate -> N-Acetyl-D-glucosamine 1-phosphate + CoA + H+  (cytosol)
   Genes: WP_027419266.1 or WP_027420374.1

82. UDP-N-acetylglucosamine diphosphorylase, EC 2.7.7.23
   N-Acetyl-D-glucosamine 1-phosphate + H+ + UTP -> Diphosphate + UDP-N-acetyl-D-glucosamine  (cytosol)
   Genes: WP_027419266.1 or WP_027420374.1

83. UDP-N-acetylglucosamine:undecaprenylphosphate N-acetylglucosamine -1-phosphate transferase
   UDP-N-acetyl-D-glucosamine + Undecaprenyl phosphate -> UMP + Undecaprenyl diphospho N-acetyl-glucosamine  (cytosol)
   Genes: WP_027419036.1 or WP_051568249.1

84. UDP-N-acetylglucosamine 1-carboxyvinyltransferase, EC 2.5.1.7
   Phosphoenolpyruvate + UDP-N-acetyl-D-glucosamine -> Phosphate + UDP-N-acetyl-3-O-(1-carboxyvinyl)-D-glucosamine  (cytosol)
   Genes: WP_027418844.1

85. UDP-N-acetylenolpyruvoylglucosamine reductase, EC 1.3.1.98
   H+ + NADPH + UDP-N-acetyl-3-O-(1-carboxyvinyl)-D-glucosamine -> NADP+ + UDP-N-acetylmuramate  (cytosol)
   Genes: WP_027420504.1

86. UDP-N-acetylmuramoyl-L-alanine synthetase, EC 6.3.2.8
   L-Alanine + ATP + UDP-N-acetylmuramate -> ADP + H+ + Phosphate + UDP-N-acetylmuramoyl-L-alanine  (cytosol)
   Genes: WP_027420796.1

87. UDP-N-acetylmuramoyl-L-alanyl-D-glutamate synthetase, EC 6.3.2.9
   ATP + D-Glutamate + UDP-N-acetylmuramoyl-L-alanine -> ADP + H+ + Phosphate + UDP-N-acetylmuramoyl-L-alanyl-D-glutamate  (cytosol)
   Genes: WP_027420794.1

88. UDP-N-acetylmuramoyl-L-alanyl-D-glutamyl-meso-2,6-diaminopimelate synthetase, EC 6.3.2.13
   Meso-2,6-Diaminoheptanedioate + ATP + UDP-N-acetylmuramoyl-L-alanyl-D-glutamate -> ADP + H+ + Phosphate + UDP-N-acetylmuramoyl-L-alanyl-D-gamma-glutamyl-meso-2,6-diaminopimelate  (cytosol)
   Genes: WP_027420792.1

89. Glucose-1-phosphate thymidylyltransferase, EC 2.7.7.24
   DTTP + D-Glucose 1-phosphate + H+ -> DTDPglucose + Diphosphate  (cytosol)
   Genes: WP_027419931.1

90. DTDPglucose 4,6-dehydratase, EC 4.2.1.46
   DTDPglucose -> DTDP-4-dehydro-6-deoxy-D-glucose + H2O  (cytosol)
   Genes: WP_027420371.1 or WP_027420776.1 or WP_084274400.1

91. DTDP-4-dehydrorhamnose 3,5-epimerase, EC 5.1.3.13
   DTDP-4-dehydro-6-deoxy-D-glucose -> DTDP-4-dehydro-6-deoxy-L-mannose  (cytosol)
   Genes: WP_027421060.1

92. DTDP-4-dehydrorhamnose reductase, EC 1.1.1.133
   DTDP-4-dehydro-6-deoxy-L-mannose + H+ + NADPH -> DTDP-L-rhamnose + NADP+  (cytosol)
   Genes: WP_027418927.1

93. UTP-glucose-1-phosphate uridylyltransferase (irreversible), EC 2.7.7.9
   D-Glucose 1-phosphate + H+ + UTP -> Diphosphate + UDPglucose  (cytosol)
   Genes: WP_027420042.1

94. UDPglucose 6-dehydrogenase, EC 1.1.1.22
   H2O + 2 NAD+ + UDPglucose -> 3 H+ + 2 NADH + UDP-D-glucuronate  (cytosol)
   Genes: WP_027420376.1

95. Glutamine-fructose-6-phosphate transaminase, EC 2.6.1.16
   D-Fructose 6-phosphate + L-Glutamine -> D-Glucosamine 6-phosphate + L-Glutamate  (cytosol)
   Genes: WP_027418768.1

96. Phosphoglucosamine mutase, EC 5.4.2.10
   D-Glucosamine 1-phosphate <-> D-Glucosamine 6-phosphate  (cytosol)

97. Glutamate racemase, EC 5.1.1.3
   D-Glutamate <-> L-Glutamate  (cytosol)
   Genes: WP_084274410.1

98. Undecaprenyl-diphosphatase
   H2O + Undecaprenyl diphosphate -> H+ + Phosphate + Undecaprenyl phosphate  (cytosol)
   Genes: WP_027421494.1

99. Undecaprenyl phosphate 4-amino-4-deoxy L-arabinose synthase
   Undecaprenyl phosphate + Uridine 5''-diphospho-{beta}-4-deoxy-4-amino-L-arabinose -> Undecaprenyl phosphate-4-amino-4-deoxy-L-arabinose + UDP  (cytosol)
   Genes: WP_027418271.1

100. Undecaprenyl-diphosphatase (periplasm)
   H2O + Undecaprenyl diphosphate -> H+ + Phosphate + Undecaprenyl phosphate  (extracellular space)
   Genes: WP_027421494.1

101. Undecaprenyl-diphosphatase (periplasm)
   H2O + Undecaprenyl diphosphate -> H+ + Phosphate + Undecaprenyl phosphate  (periplasm)
   Genes: WP_027421494.1

102. UDPgalactopyranose mutase, EC 5.4.99.9
   UDPgalactose -> UDP-D-galacto-1,4-furanose  (cytosol)
   Genes: WP_027418236.1

103. GDP-mannose phyrophosphatase, EC 3.6.1.21
   GDP-D-mannose + H2O -> GMP + 2 H+ + D-Mannose 1-phosphate  (cytosol)
   Genes: WP_027419602.1

104. Mannose-1-phosphate guanylyltransferase (GDP), EC 2.7.7.22
   GDP + H+ + D-Mannose 1-phosphate -> GDP-D-mannose + Phosphate  (cytosol)
   Genes: WP_027418909.1

Genes: WP_027421513.1, WP_027418593.1, WP_027418775.1, WP_027419508.1, WP_027419516.1, WP_027421446.1, WP_027419036.1, WP_051568249.1, WP_027418010.1, WP_027419704.1, WP_035845248.1, WP_027421317.1, WP_027418858.1, WP_027419266.1, WP_027420374.1, WP_027419931.1, WP_027420042.1, WP_027419602.1, WP_027418768.1, WP_084274410.1, WP_027418909.1, WP_027420793.1, WP_027421060.1, WP_027418927.1, WP_027420371.1, WP_027420776.1, WP_084274400.1, WP_027420792.1, WP_027418844.1, WP_027420795.1, WP_027420794.1, WP_027420796.1, WP_027420504.1, WP_027421494.1, WP_027418236.1, WP_027420376.1, WP_027421008.1, WP_027418271.1

Subsystem: Cell Envelope Biosynthesis